Organism: Glycine max
Source: MapMan bin assignment (MapMan store resource 533)

Genes assigned to this bin (1):
- LOC100812182 (xyloglucan galactosyltransferase XLT2)

MapMan bin: Cell wall organisation > hemicellulose > xyloglucan > biosynthesis > galactosyltransferase (XLT2)
Identifier: 21.2.1.1.6
Parent bin: Cell wall organisation > hemicellulose > xyloglucan > biosynthesis
